# Glycolysis / Gluconeogenesis - Phormidium sp. PBR-2020
KEGG pathway phor00010
Organism: Phormidium sp. PBR-2020 (Prokaryotes > Bacteria > Cyanobacteriota > Phormidium)
Derived from the reference map by orthology, which does not show that the pathway is active here.
Class: Metabolism > Carbohydrate metabolism

Glycolysis is the process of converting glucose into pyruvate and generating small amounts of ATP (energy) and NADH (reducing power). It is a central pathway that produces important precursor metabolites: six-carbon compounds of glucose-6P and fructose-6P and three-carbon compounds of glycerone-P, glyceraldehyde-3P, glycerate-3P, phosphoenolpyruvate, and pyruvate. Acetyl-CoA, another important precursor metabolite, is produced by oxidative decarboxylation of pyruvate. When the enzyme genes of this pathway are examined in completely sequenced genomes, the reaction steps of three-carbon compounds from glycerone-P to pyruvate form a conserved core module, which is found in almost all organisms and which sometimes contains operon structures in bacterial genomes. Gluconeogenesis is a synthesis pathway of glucose from noncarbohydrate precursors. It is essentially a reversal of glycolysis with minor variations of alternative paths.

## Glycolysis (Embden-Meyerhof pathway), glucose => pyruvate (module M00001, complete in this genome)
1. alpha-D-Glucose => alpha-D-Glucose 6-phosphate. ATP + alpha-D-Glucose <=> ADP + alpha-D-Glucose 6-phosphate (R01786, EC 2.7.1.2). Catalysed by glucokinase: JWS08_21500; glucokinase: JWS08_07065.
2. alpha-D-Glucose 6-phosphate <=> D-Fructose 6-phosphate (R13199, EC 5.3.1.9). Catalysed by glucose-6-phosphate isomerase: JWS08_19445.
3. D-Fructose 6-phosphate => D-Fructose 1,6-bisphosphate. ATP + D-Fructose 6-phosphate <=> ADP + D-Fructose 1,6-bisphosphate (R00756, EC 2.7.1.11). Catalysed by ATP-dependent phosphofructokinase / diphosphate-dependent phosphofructokinase: JWS08_08970, JWS08_18365.
4. D-Fructose 1,6-bisphosphate <=> Glycerone phosphate + D-Glyceraldehyde 3-phosphate (R01068, EC 4.1.2.13). Catalysed by fructose-bisphosphate aldolase, class II: fba (JWS08_20340); fructose-bisphosphate aldolase, class I: JWS08_12230.
5. Glycerone phosphate <=> D-Glyceraldehyde 3-phosphate. D-Glyceraldehyde 3-phosphate <=> Glycerone phosphate (R01015, EC 5.3.1.1). Catalysed by triosephosphate isomerase (TIM): tpiA (JWS08_07965).
6. D-Glyceraldehyde 3-phosphate <=> 3-Phospho-D-glyceroyl phosphate. D-Glyceraldehyde 3-phosphate + Orthophosphate + NAD+ <=> 3-Phospho-D-glyceroyl phosphate + NADH + H+ (R01061, EC 1.2.1.12, 1.2.1.59). Catalysed by glyceraldehyde 3-phosphate dehydrogenase (phosphorylating): gap (JWS08_10010); glyceraldehyde-3-phosphate dehydrogenase (NAD(P)+) (phosphorylating): JWS08_01090. Alternatively: D-Glyceraldehyde 3-phosphate + Orthophosphate + NADP+ <=> 3-Phospho-D-glyceroyl phosphate + NADPH + H+ (R01063, EC 1.2.1.59). Catalysed by glyceraldehyde-3-phosphate dehydrogenase (NAD(P)+) (phosphorylating): JWS08_01090.
7. 3-Phospho-D-glyceroyl phosphate <=> 3-Phospho-D-glycerate. ATP + 3-Phospho-D-glycerate <=> ADP + 3-Phospho-D-glyceroyl phosphate (R01512, EC 2.7.2.3). Catalysed by phosphoglycerate kinase: JWS08_12810.
8. 3-Phospho-D-glycerate <=> 2-Phospho-D-glycerate. 2-Phospho-D-glycerate <=> 3-Phospho-D-glycerate (R01518, EC 5.4.2.12). Catalysed by 2,3-bisphosphoglycerate-independent phosphoglycerate mutase: gpmI (JWS08_08045).
9. 2-Phospho-D-glycerate <=> Phosphoenolpyruvate. 2-Phospho-D-glycerate <=> Phosphoenolpyruvate + H2O (R00658, EC 4.2.1.11). Catalysed by enolase 1/2/3: eno (JWS08_11315).
10. Phosphoenolpyruvate => Pyruvate. ATP + Pyruvate <=> ADP + Phosphoenolpyruvate (R00200, EC 2.7.1.40). Catalysed by pyruvate kinase: pyk (JWS08_13120), JWS08_17605, pyk (JWS08_18745).

## Pyruvate oxidation, pyruvate => acetyl-CoA (module M00307, complete in this genome)
1. Pyruvate + Thiamin diphosphate => 2-(alpha-Hydroxyethyl)thiamine diphosphate. Pyruvate + Thiamin diphosphate <=> 2-(alpha-Hydroxyethyl)thiamine diphosphate + CO2 (R00014, EC 1.2.4.1). Catalysed by pyruvate dehydrogenase E1 component subunit alpha: pdhA (JWS08_07125); pyruvate dehydrogenase E1 component subunit beta: JWS08_17885.
2. 2-(alpha-Hydroxyethyl)thiamine diphosphate + Enzyme N6-(lipoyl)lysine <=> [Dihydrolipoyllysine-residue acetyltransferase] S-acetyldihydrolipoyllysine + Thiamin diphosphate (R03270, EC 1.2.4.1). Catalysed by pyruvate dehydrogenase E1 component subunit alpha: pdhA; pyruvate dehydrogenase E1 component subunit beta: JWS08_17885.
3. [Dihydrolipoyllysine-residue acetyltransferase] S-acetyldihydrolipoyllysine <=> Acetyl-CoA + Enzyme N6-(dihydrolipoyl)lysine. Acetyl-CoA + Enzyme N6-(dihydrolipoyl)lysine <=> CoA + [Dihydrolipoyllysine-residue acetyltransferase] S-acetyldihydrolipoyllysine (R02569, EC 2.3.1.12). Catalysed by pyruvate dehydrogenase E2 component (dihydrolipoyllysine-residue acetyltransferase): JWS08_06150.
Alternative to steps 1-3: Pyruvate => Acetyl-CoA. Pyruvate + CoA + NAD+ <=> Acetyl-CoA + CO2 + NADH + H+ (R00209, EC 1.2.1.104). Catalysed by pyruvate dehydrogenase E1 component subunit alpha: pdhA; pyruvate dehydrogenase E1 component subunit beta: JWS08_17885; dihydrolipoyl dehydrogenase: lpdA (JWS08_03660); pyruvate dehydrogenase E2 component (dihydrolipoyllysine-residue acetyltransferase): JWS08_06150. Alternatively: 2 Reduced ferredoxin + Acetyl-CoA + CO2 + 2 H+ <=> 2 Oxidized ferredoxin + Pyruvate + CoA (R01196, EC 1.2.7.1). Catalysed by pyruvate-ferredoxin/flavodoxin oxidoreductase: nifJ (JWS08_08740). Alternatively: Pyruvate + CoA + Oxidized flavodoxin <=> Acetyl-CoA + CO2 + Reduced flavodoxin (R10866, EC 1.2.8.1). Catalysed by pyruvate-ferredoxin/flavodoxin oxidoreductase: nifJ.
4. Enzyme N6-(dihydrolipoyl)lysine <=> Enzyme N6-(lipoyl)lysine. Enzyme N6-(dihydrolipoyl)lysine + NAD+ <=> Enzyme N6-(lipoyl)lysine + NADH + H+ (R07618, EC 1.8.1.4). Catalysed by dihydrolipoyl dehydrogenase: lpdA.

## Further reactions
D-Fructose 1,6-bisphosphate => D-Fructose 6-phosphate. D-Fructose 1,6-bisphosphate + H2O <=> D-Fructose 6-phosphate + Orthophosphate (R00762, EC 3.1.3.11). Catalysed by fructose-1,6-bisphosphatase I: fbp (JWS08_15970); fructose-1,6-bisphosphatase II / sedoheptulose-1,7-bisphosphatase: glpX (JWS08_19045).
beta-D-Glucose => beta-D-Glucose 6-phosphate. ATP + beta-D-Glucose <=> ADP + beta-D-Glucose 6-phosphate (R01600, EC 2.7.1.2). Catalysed by glucokinase: JWS08_21500; glucokinase: JWS08_07065.
alpha-D-Glucose 6-phosphate <=> beta-D-Glucose 6-phosphate (R02739, EC 5.3.1.9). Catalysed by glucose-6-phosphate isomerase: JWS08_19445.
alpha-D-Glucose 6-phosphate <=> beta-D-Fructose 6-phosphate (R02740, EC 5.3.1.9). Catalysed by glucose-6-phosphate isomerase: JWS08_19445.
D-Fructose 6-phosphate <=> D-Fructose 1,6-bisphosphate. Diphosphate + D-Fructose 6-phosphate <=> Orthophosphate + D-Fructose 1,6-bisphosphate (R00764, EC 2.7.1.90). Catalysed by ATP-dependent phosphofructokinase / diphosphate-dependent phosphofructokinase: JWS08_08970, JWS08_18365.
Pyruvate <=> Phosphoenolpyruvate. ATP + Pyruvate + H2O <=> AMP + Phosphoenolpyruvate + Orthophosphate (R00199, EC 2.7.9.2). Catalysed by pyruvate, water dikinase: JWS08_11100, ppsA (JWS08_19380), JWS08_21060.
Acetate => Acetyl-CoA. ATP + Acetate + CoA <=> AMP + Diphosphate + Acetyl-CoA (R00235, EC 6.2.1.1). Catalysed by acetyl-CoA synthetase: acs (JWS08_16015).
Acetaldehyde <=> Acetate. Acetaldehyde + NAD+ + H2O <=> Acetate + NADH + H+ (R00710, EC 1.2.1.3). Catalysed by aldehyde dehydrogenase (NAD+): JWS08_15145.
(S)-Lactate <=> Pyruvate. (S)-Lactate + NAD+ <=> Pyruvate + NADH + H+ (R00703, EC 1.1.1.27). Catalysed by L-lactate dehydrogenase: JWS08_18740.
Ethanol <=> Acetaldehyde. Ethanol + NAD+ <=> Acetaldehyde + NADH + H+ (R00754, EC 1.1.1.1). Catalysed by S-(hydroxymethyl)glutathione dehydrogenase / alcohol dehydrogenase: JWS08_08980, JWS08_09750; acetaldehyde dehydrogenase / alcohol dehydrogenase: adhE (JWS08_19080).
D-Glucose 1-phosphate <=> alpha-D-Glucose 6-phosphate (R00959, EC 5.4.2.2). Catalysed by phosphoglucomutase: JWS08_04955.

## Modules complete in this genome
Glycolysis, core module involving three-carbon compounds (M00002)
Glycolysis (Embden-Meyerhof pathway), glucose => pyruvate (M00001)
Pyruvate oxidation, pyruvate => acetyl-CoA (M00307)
